D-erythroascorbate biosynthesis in Rhynchosporium graminicola

Class: Cofactor biosynthesis. Proteins placed by automatic annotation (unreviewed entries).

Sub-pathway: dehydro-D-arabinono-1,4-lactone from D-arabinose
Step 2 of 2: D-arabinono-1,4-lactone oxidase (EC 1.1.3.37). Genes: RCO7_00081 (A0A1E1KI51)
  D-arabinono-1,4-lactone + O2 = dehydro-D-arabinono-1,4-lactone + H2O2 + H(+) [RHEA:23756]
